# Nutrient uptake > phosphorus assimilation > phosphate uptake

Organism: Tripterygium wilfordii
Source: MapMan bin assignment (PLAZA 5.0)

Nutrient uptake > phosphorus assimilation > phosphate uptake > phosphate transporter (PHT1) (9):
TWI09G0289, TWI18G0708, TWI14G0258, TWI12G0236, TWI18G0440, TWI73G0661, TWI73G1140, TWI12G1201, TWI09G1534

Nutrient uptake > phosphorus assimilation > phosphate uptake > phosphate transporter (PHO1) (10):
- TWI79G0391
- TWI53G0641
- TWI32G1070
- TWI34G0013
- TWI34G0361
- TWI09G1008
- TWI79G0706
- TWI75G1005
- TWI73G0499
- TWI31G0446

Nutrient uptake > phosphorus assimilation > phosphate uptake > phosphate transporter trafficking factor (PHF1) (3):
TWI31G0575 TWI63G1207 TWI75G1486

Identifier: 25.3.2
Parent bin: Nutrient uptake > phosphorus assimilation
Child terms with annotated genes: Nutrient uptake > phosphorus assimilation > phosphate uptake > phosphate transporter (PHT1) (9); Nutrient uptake > phosphorus assimilation > phosphate uptake > phosphate transporter (PHO1) (10); Nutrient uptake > phosphorus assimilation > phosphate uptake > phosphate transporter trafficking factor (PHF1) (3)
